Organism: Roseivivax halotolerans. Proteins placed by automatic annotation (unreviewed entries).

Member: D-alanine--D-alanine ligase (EC 6.3.2.4). Genes: ddl (SAMN05421853_10427, A0A1I5XPE0)
  2 D-alanine + ATP = D-alanyl-D-alanine + ADP + phosphate + H(+) [RHEA:11224]
Member: UDP-N-acetylmuramate dehydrogenase (EC 1.3.1.98). Genes: murB (SAMN05421853_10428, A0A1I5XPE2)
  UDP-N-acetyl-alpha-D-muramate + NADP(+) = UDP-N-acetyl-3-O-(1-carboxyvinyl)-alpha-D-glucosamine + NADPH + H(+) [RHEA:12248]
Member: glutamate racemase (EC 5.1.1.3). Genes: murI (SAMN05421853_105129, A0A1I5YBP9)
  L-glutamate = D-glutamate [RHEA:12813]
Member: UDP-N-acetylmuramoyl-L-alanine--D-glutamate ligase (EC 6.3.2.9). Genes: murD (SAMN05421853_11071, A0A1I5ZII9)
  UDP-N-acetyl-alpha-D-muramoyl-L-alanine + D-glutamate + ATP = UDP-N-acetyl-alpha-D-muramoyl-L-alanyl-D-glutamate + ADP + phosphate + H(+) [RHEA:16429]
Member: UDP-N-acetylglucosamine 1-carboxyvinyltransferase (EC 2.5.1.7). Genes: murA (SAMN05421853_11033, A0A1I5ZH95)
  phosphoenolpyruvate + UDP-N-acetyl-alpha-D-glucosamine = UDP-N-acetyl-3-O-(1-carboxyvinyl)-alpha-D-glucosamine + phosphate [RHEA:18681]
Member: UDP-N-acetylmuramate--L-alanine ligase (EC 6.3.2.8). Genes: murC (SAMN05421853_10431, A0A1I5XPG6)
  UDP-N-acetyl-alpha-D-muramate + L-alanine + ATP = UDP-N-acetyl-alpha-D-muramoyl-L-alanine + ADP + phosphate + H(+) [RHEA:23372]
Member: UDP-N-acetylmuramoyl-L-alanyl-D-glutamate--2,6-diaminopimelate ligase (EC 6.3.2.13). Genes: murE (SAMN05421853_105110, A0A1I5YAW7)
  UDP-N-acetyl-alpha-D-muramoyl-L-alanyl-D-glutamate + meso-2,6-diaminopimelate + ATP = UDP-N-acetyl-alpha-D-muramoyl-L-alanyl-gamma-D-glutamyl-meso-2,6-diaminopimelate + ADP + phosphate + H(+) [RHEA:23676]
Member: peptidoglycan glycosyltransferase (EC 2.4.99.28). Genes: mtgA (SAMN05421853_101144, A0A1I5USD4), SAMN05421853_103152 (A0A1I5X5E1), mrdB (SAMN05421853_10673, A0A1I5YLY1), SAMN05421853_107135 (A0A1I5Z2C9)
  [GlcNAc-(1->4)-Mur2Ac(oyl-L-Ala-gamma-D-Glu-L-Lys-D-Ala-D-Ala)](n)-di-trans,octa-cis-undecaprenyl diphosphate + beta-D-GlcNAc-(1->4)-Mur2Ac(oyl-L-Ala-gamma-D-Glu-L-Lys-D-Ala-D-Ala)-di-trans,octa-cis-undecaprenyl diphosphate = [GlcNAc-(1->4)-Mur2Ac(oyl-L-Ala-gamma-D-Glu-L-Lys-D-Ala-D-Ala)](n+1)-di-trans,octa-cis-undecaprenyl diphosphate + di-trans,octa-cis-undecaprenyl diphosphate + H(+) [RHEA:23708]
Member: UDP-N-acetylmuramoyl-tripeptide--D-alanyl-D-alanine ligase (EC 6.3.2.10). Genes: murF (SAMN05421853_105111, A0A1I5YAZ1)
  D-alanyl-D-alanine + UDP-N-acetyl-alpha-D-muramoyl-L-alanyl-gamma-D-glutamyl-meso-2,6-diaminopimelate + ATP = UDP-N-acetyl-alpha-D-muramoyl-L-alanyl-gamma-D-glutamyl-meso-2,6-diaminopimeloyl-D-alanyl-D-alanine + ADP + phosphate + H(+) [RHEA:28374]
Member: phospho-N-acetylmuramoyl-pentapeptide-transferase (EC 2.7.8.13). Genes: mraY (SAMN05421853_105112, A0A1I5YAZ5)
  UDP-N-acetyl-alpha-D-muramoyl-L-alanyl-gamma-D-glutamyl-meso-2,6-diaminopimeloyl-D-alanyl-D-alanine + di-trans,octa-cis-undecaprenyl phosphate = di-trans,octa-cis-undecaprenyl diphospho-N-acetyl-alpha-D-muramoyl-L-alanyl-D-glutamyl-meso-2,6-diaminopimeloyl-D-alanyl-D-alanine + UMP [RHEA:28386]
Member: undecaprenyldiphospho-muramoylpentapeptide beta-N-acetylglucosaminyltransferase (EC 2.4.1.227). Genes: murG (SAMN05421853_10432, A0A1I5XPL9)
  di-trans,octa-cis-undecaprenyl diphospho-N-acetyl-alpha-D-muramoyl-L-alanyl-D-glutamyl-meso-2,6-diaminopimeloyl-D-alanyl-D-alanine + UDP-N-acetyl-alpha-D-glucosamine = di-trans,octa-cis-undecaprenyl diphospho-[N-acetyl-alpha-D-glucosaminyl-(1->4)]-N-acetyl-alpha-D-muramoyl-L-alanyl-D-glutamyl-meso-2,6-diaminopimeloyl-D-alanyl-D-alanine + UDP + H(+) [RHEA:31227]
Other members. Genes: SAMN05421853_101392 (A0A1I5V8Y4), SAMN05421853_101394 (A0A1I5V9B2), murJ (SAMN05421853_102272, A0A1I5WD60), SAMN05421853_10484 (A0A1I5XS98), SAMN05421853_106115 (A0A1I5YNM6), SAMN05421853_106241 (A0A1I5YSS4), SAMN05421853_11023 (A0A1I5ZH24), SAMN05421853_11076 (A0A1I5ZIK7), SAMN05421853_1205 (A0A1I6AHG7)

Pathway: peptidoglycan biosynthesis (cell wall biogenesis) in Roseivivax halotolerans.
